3-chlorocatechol degradation in Malikia spinosa

Class: Aromatic compound metabolism. Proteins placed by automatic annotation (unreviewed entries).

Other members. Genes: C6P61_01715 (A0A2S9KIK4)
